Organism: Sorghum bicolor
Source: MapMan bin assignment (PLAZA 5.0)

Genes assigned to this bin (3):
- LOC8062408 (ankyrin repeat and SAM domain-containing protein 6)
- LOC8070812 (ankyrin repeat and SAM domain-containing protein 6)
- LOC8057494 (uncharacterized LOC8057494)

MapMan bin: Protein biosynthesis > ribosome biogenesis > rRNA biosynthesis > rRNA processing factor (IRP1)
Identifier: 17.1.1.4
Parent bin: Protein biosynthesis > ribosome biogenesis > rRNA biosynthesis
